Nucleotide Salvage Pathway in Demequina sediminicola NBRC 105855
Subsystem of EMBL GEMs Demequina sediminicola NBRC 105855, a genome-scale metabolic model of Demequina sediminicola NBRC 105855. It holds 83 reactions and 47 genes.
The model file names no subsystems; reactions are grouped by the subsystem or pathway that their identifiers have in BiGG, VMH, KEGG or MetaCyc, so a group may be only a fragment of its pathway.

1. Adenosine deaminase (ADA), EC 3.5.4.4
   Adenosine + H+ + H2O -> Inosine + Ammonium  (cytosol)
   Genes: WP_062069547.1

2. Purine-nucleoside phosphorylase (Inosine) (PUNP5), EC 2.4.2.15
   Inosine + Phosphate <-> Hypoxanthine + Alpha-D-Ribose 1-phosphate  (cytosol)
   Genes: WP_062069536.1 or WP_062071914.1

3. Hypoxanthine phosphoribosyltransferase (Hypoxanthine) (HXPRT), EC 2.4.2.8
   Hypoxanthine + 5-Phospho-alpha-D-ribose 1-diphosphate -> IMP + Diphosphate  (cytosol)
   Genes: WP_062070876.1 or WP_062071944.1

4. Purine-nucleoside phosphorylase (Deoxyinosine) (PUNP6), EC 2.4.2.4
   Deoxyinosine + Phosphate <-> 2-Deoxy-D-ribose 1-phosphate + Hypoxanthine  (cytosol)
   Genes: WP_062069536.1 or WP_062071914.1

5. Deoxyuridine phosphorylase (DURIPP), EC 2.4.2.4
   Deoxyuridine + Phosphate <-> 2-Deoxy-D-ribose 1-phosphate + Uracil  (cytosol)
   Genes: WP_062071914.1

6. Purine-nucleoside phosphorylase (Deoxyadenosine) (PUNP2), EC 2.4.2.1
   Deoxyadenosine + Phosphate <-> 2-Deoxy-D-ribose 1-phosphate + Adenine  (cytosol)
   Genes: WP_062069536.1 or WP_062071914.1

7. Purine-nucleoside phosphorylase (Deoxyguanosine) (PUNP4), EC 2.4.2.4
   Deoxyguanosine + Phosphate <-> 2-Deoxy-D-ribose 1-phosphate + Guanine  (cytosol)
   Genes: WP_062069536.1 or WP_062071914.1

8. Thymidine phosphorylase (TMDPP), EC 2.4.2.4
   Phosphate + Thymidine <-> 2-Deoxy-D-ribose 1-phosphate + Thymine  (cytosol)
   Genes: WP_062069553.1

9. Guanine deaminase (GUAD), EC 3.5.4.3
   Guanine + H+ + H2O -> Ammonium + Xanthine  (cytosol)
   Genes: WP_062071555.1 or WP_062072968.1

10. Purine-nucleoside phosphorylase (Xanthosine) (PUNP7), EC 2.4.2.1
   Phosphate + Xanthosine <-> Alpha-D-Ribose 1-phosphate + Xanthine  (cytosol)
   Genes: WP_062069536.1 or WP_062071914.1

11. Purine-nucleoside phosphorylase (Adenosine) (PUNP1), EC 2.4.2.1
   Adenosine + Phosphate <-> Adenine + Alpha-D-Ribose 1-phosphate  (cytosol)
   Genes: WP_062069536.1 or WP_062071914.1

12. Adenine deaminase (ADD), EC 3.5.4.2
   Adenine + H+ + H2O -> Hypoxanthine + Ammonium  (cytosol)
   Genes: WP_062071215.1

13. Adenine phosphoribosyltransferase (ADPT), EC 2.4.2.8
   Adenine + 5-Phospho-alpha-D-ribose 1-diphosphate -> AMP + Diphosphate  (cytosol)
   Genes: WP_062072940.1

14. Purine-nucleoside phosphorylase (Guanosine) (PUNP3), EC 2.4.2.15
   Guanosine + Phosphate <-> Guanine + Alpha-D-Ribose 1-phosphate  (cytosol)
   Genes: WP_062069536.1 or WP_062071914.1

15. Guanine phosphoribosyltransferase (GUAPRT), EC 2.4.2.8
   Guanine + 5-Phospho-alpha-D-ribose 1-diphosphate -> GMP + Diphosphate  (cytosol)
   Genes: WP_062070876.1 or WP_062071944.1 or WP_062072940.1

16. Guanylate kinase (GMP:ATP) (GK1), EC 2.7.4.8
   ATP + GMP <-> ADP + GDP  (cytosol)
   Genes: WP_062073110.1

17. Xanthine phosphoribosyltransferase (XPPT), EC 2.4.2.8
   5-Phospho-alpha-D-ribose 1-diphosphate + Xanthine -> Diphosphate + Xanthosine 5'-phosphate  (cytosol)
   Genes: WP_062070876.1

18. Uracil phosphoribosyltransferase (UPPRT), EC 2.4.2.9
   5-Phospho-alpha-D-ribose 1-diphosphate + Uracil -> Diphosphate + UMP  (cytosol)
   Genes: WP_062070233.1 or WP_082093547.1

19. 5'-nucleotidase (UMP) (NTD2), EC 3.1.3.5
   H2O + UMP -> Phosphate + Uridine  (cytosol)

20. Uridine kinase  ATPUridine (URIK1), EC 2.7.1.48
   ATP + Uridine -> ADP + H+ + UMP  (cytosol)
   Genes: WP_062071060.1

21. UMP kinase (UMPK), EC 2.7.4.4
   ATP + UMP <-> ADP + UDP  (cytosol)
   Genes: WP_062071387.1 or WP_062073033.1 or WP_062073219.1

22. Uridine kinase (GTP:Uridine) (URIK2), EC 2.7.1.48
   GTP + Uridine -> GDP + H+ + UMP  (cytosol)
   Genes: WP_062071060.1

23. Adenylate kinase (ADK1), EC 2.7.4.3
   AMP + ATP <-> 2 ADP  (cytosol)
   Genes: WP_062069923.1

24. Adentylate kinase (GTP) (ADK3), EC 2.7.4.4
   AMP + GTP <-> ADP + GDP  (cytosol)
   Genes: WP_062069923.1

25. Adenosine kinase (ADNK1), EC 2.7.1.74
   Adenosine + ATP -> ADP + AMP + H+  (cytosol)
   Genes: WP_062069923.1

26. Ap4A synthetase (AP4AS), EC 2.7.7
   2 ATP + H+ -> P1,P4-Bis(5'-adenosyl) tetraphosphate + Diphosphate  (cytosol)
   Genes: WP_062071948.1

27. Ap4A hydrolase (AP4AH), EC 3.6.1.41
   P1,P4-Bis(5'-adenosyl) tetraphosphate + H2O -> 2 ADP + 2 H+  (cytosol)

28. ATP amine hydrolysis (spontaneous) (ATPHs), EC 3.5.4.18
   ATP + H+ + H2O -> ITP + Ammonium  (cytosol)
   Genes: none (spontaneous)

29. Adentylate kinase (ITP) (ADK4)
   AMP + ITP <-> ADP + IDP  (cytosol)
   Genes: WP_062069923.1

30. Nucleoside-triphosphatase (ITP) (NTP10), EC 3.6.1.5
   H2O + ITP -> H+ + IDP + Phosphate  (cytosol)
   Genes: WP_062071691.1

31. Nucleoside triphosphate pyrophosphorylase (itp) (NTPP9), EC 3.6.1.8
   H2O + ITP -> H+ + IMP + Diphosphate  (cytosol)
   Genes: WP_062069316.1

32. Cytosine deaminase (CSND), EC 3.5.4.1
   Cytosine + H+ + H2O -> Ammonium + Uracil  (cytosol)
   Genes: WP_062070235.1

33. Cytidine deaminase (CYTD), EC 3.5.4.5
   Cytidine + H+ + H2O -> Ammonium + Uridine  (cytosol)
   Genes: WP_062069556.1

34. ATP:cytidine 5'-phosphotransferase (CYTDK1), EC 2.7.1.48
   ATP + Cytidine -> ADP + CMP + H+  (cytosol)
   Genes: WP_062071060.1

35. Cytidine kinase (GTP) (CYTDK2), EC 2.7.1.48
   Cytidine + GTP -> CMP + GDP + H+  (cytosol)
   Genes: WP_062071060.1

36. Cytidylate kinase (CMP) (CYTK1), EC 2.7.4.25
   ATP + CMP <-> ADP + CDP  (cytosol)
   Genes: WP_062071387.1 or WP_062073219.1

37. Nucleoside-diphosphate kinase (ATP:CDP) (NDPK3), EC 2.7.4.6
   ATP + CDP <-> ADP + CTP  (cytosol)
   Genes: WP_062072938.1

38. Nucleoside-triphosphatase (CTP) (NTP5), EC 3.6.1.5
   CTP + H2O -> CDP + H+ + Phosphate  (cytosol)
   Genes: WP_062071691.1

39. Ribonucleoside-diphosphate reductase (CDP) (RNDR3), EC 1.17.4.1
   CDP + Reduced thioredoxin -> DCDP + H2O + Oxidized thioredoxin  (cytosol)
   Genes: WP_062069310.1 or (WP_062070231.1 and WP_082093297.1)

40. Cytidylate kinase (dCMP) (CYTK2), EC 2.7.4.25
   ATP + DCMP <-> ADP + DCDP  (cytosol)
   Genes: WP_062073219.1

41. Nucleoside-diphosphate kinase (ATP:dCDP) (NDPK7), EC 2.7.4.6
   ATP + DCDP <-> ADP + DCTP  (cytosol)
   Genes: WP_062072938.1

42. DCTP deaminase (DCTPD), EC 3.5.4.13
   DCTP + H+ + H2O -> DUTP + Ammonium  (cytosol)
   Genes: WP_062070184.1

43. DUTP diphosphatase (DUTPDP), EC 3.6.1.23
   DUTP + H2O -> DUMP + H+ + Diphosphate  (cytosol)
   Genes: WP_062073554.1

44. Thymidylate synthase (TMDS), EC 2.1.1.45
   DUMP + 5,10-Methylenetetrahydrofolate -> 7,8-Dihydrofolate + DTMP  (cytosol)
   Genes: WP_062071542.1 or WP_062072811.1

45. DTMP kinase (DTMPK), EC 2.7.4.9
   ATP + DTMP <-> ADP + DTDP  (cytosol)
   Genes: WP_062071258.1

46. Nucleoside-diphosphate kinase (ATP:dTDP) (NDPK4), EC 2.7.4.6
   ATP + DTDP <-> ADP + DTTP  (cytosol)
   Genes: WP_062072938.1

47. Nucleoside triphosphate pyrophosphorylase (dttp) (NTPP7), EC 3.6.1.19
   DTTP + H2O -> DTMP + H+ + Diphosphate  (cytosol)
   Genes: WP_062071575.1

48. Uridylate kinase (dUMP) (URIDK2r), EC 2.7.4.9
   ATP + DUMP <-> ADP + DUDP  (cytosol)
   Genes: WP_062071258.1

49. Nucleoside-diphosphate kinase (ATP:dUDP) (NDPK6), EC 2.7.4.6
   ATP + DUDP <-> ADP + DUTP  (cytosol)
   Genes: WP_062072938.1

50. Nucleoside triphosphate pyrophosphorylase (dctp) (NTPP3), EC 3.6.1.65
   DCTP + H2O -> DCMP + H+ + Diphosphate  (cytosol)
   Genes: WP_062071068.1 or WP_062071575.1 or WP_062073603.1

51. Nucleoside triphosphate pyrophosphorylase (ctp) (NTPP4), EC 3.6.1.8
   CTP + H2O -> CMP + H+ + Diphosphate  (cytosol)
   Genes: WP_062071068.1 or WP_062071575.1 or WP_062073603.1

52. Ribonucleoside triphosphate reductase  CTP (RNTR3), EC 1.17.4.2
   CTP + Reduced thioredoxin -> DCTP + H2O + Oxidized thioredoxin  (cytosol)
   Genes: WP_082093283.1

53. Diguanylate cyclase (DGUNC)
   2 GTP -> 2 Diphosphate + Cyclic diguanosine monophosphate  (cytosol)
   Genes: WP_062069848.1 or WP_062070361.1 or WP_062072217.1 or WP_062073214.1 or WP_082093430.1 or WP_082093445.1

54. Deoxyuridine kinase (ATP:Deoxyuridine) (DURIK1), EC 2.7.1.21
   ATP + Deoxyuridine -> ADP + DUMP + H+  (cytosol)
   Genes: WP_062071050.1

55. GTP diphosphohydrolase (GTPH1), EC 3.6.1.5
   GTP + 2 H2O -> GMP + 2 H+ + 2 Phosphate  (cytosol)
   Genes: WP_082093586.1

56. GTP amine hydrolysis (spontaneous) (GTPHs)
   GTP + H+ + H2O -> Ammonium + XTP  (cytosol)
   Genes: none (spontaneous)

57. Nucleoside triphosphate pyrophosphorylase (xtp) (NTPP11), EC 3.6.1.66
   H2O + XTP -> H+ + Diphosphate + Xanthosine 5'-phosphate  (cytosol)
   Genes: WP_062069316.1

58. Linear diguanylate phosphodiesterase (LDGUNPD)
   H2O + 5-Phosphoguanylyl(3->5)guanosine -> 2 GMP + H+  (cytosol)

59. Nucleoside-diphosphate kinase (ATP:GDP) (NDPK1), EC 2.7.4.6
   ATP + GDP <-> ADP + GTP  (cytosol)
   Genes: WP_062072938.1

60. Nucleoside-diphosphate kinase (ATP:UDP) (NDPK2), EC 2.7.4.6
   ATP + UDP <-> ADP + UTP  (cytosol)
   Genes: WP_062072938.1

61. Nucleoside triphosphate pyrophosphorylase (utp) (NTPP8), EC 3.6.1.8
   H2O + UTP -> H+ + Diphosphate + UMP  (cytosol)
   Genes: WP_062071575.1

62. Ribonucleoside triphosphate reductase  UTP (RNTR4), EC 1.17.4.2
   Reduced thioredoxin + UTP -> DUTP + H2O + Oxidized thioredoxin  (cytosol)
   Genes: WP_082093283.1

63. Nicotinate-nucleotide adenylyltransferase (NNATr), EC 2.7.7.18
   ATP + H+ + Nicotinate D-ribonucleotide <-> Deamino-NAD+ + Diphosphate  (cytosol)
   Genes: WP_062072322.1

64. Nucleoside-triphosphatase (GTP) (NTP3), EC 3.6.5.6
   GTP + H2O -> GDP + H+ + Phosphate  (cytosol)
   Genes: WP_062071691.1

65. Nucleoside triphosphate pyrophosphorylase (gtp) (NTPP2), EC 3.6.1.8
   GTP + H2O -> GMP + H+ + Diphosphate  (cytosol)
   Genes: WP_062071068.1 or WP_062071575.1

66. Nucleoside triphosphate pyrophosphorylase (atp) (NTPP6), EC 3.6.1.8
   ATP + H2O -> AMP + H+ + Diphosphate  (cytosol)
   Genes: WP_062071575.1

67. Nucleoside triphosphate tripolyhydrolase (NTPTP2)
   GTP + H2O -> Guanosine + Inorganic triphosphate  (cytosol)
   Genes: WP_082093456.1

68. Ribonucleoside-diphosphate reductase (ADP) (RNDR1), EC 1.17.4.1
   ADP + Reduced thioredoxin -> DADP + H2O + Oxidized thioredoxin  (cytosol)
   Genes: WP_062069310.1 or (WP_062070231.1 and WP_082093297.1)

69. Deoxyadenylate kinase (DADK), EC 2.7.4.3
   ATP + DAMP <-> ADP + DADP  (cytosol)
   Genes: WP_062069923.1 or WP_062070477.1

70. Nucleoside-diphosphate kinase (ATP:dADP) (NDPK8), EC 2.7.4.6
   ATP + DADP <-> ADP + DATP  (cytosol)
   Genes: WP_062072938.1

71. DATP amine hydrolysis (spontaneous) (DATPHs)
   DATP + H+ + H2O -> DITP + Ammonium  (cytosol)
   Genes: none (spontaneous)

72. Nucleoside triphosphate pyrophosphorylase (ditp) (NTPP10), EC 3.6.1.66
   DITP + H2O -> DIMP + H+ + Diphosphate  (cytosol)
   Genes: WP_062069316.1

73. 5'-nucleotidase (dIMP) (NTD12)
   DIMP + H2O -> Deoxyinosine + Phosphate  (cytosol)

74. Nucleoside triphosphate pyrophosphorylase (datp) (NTPP5), EC 3.6.1.19
   DATP + H2O -> DAMP + H+ + Diphosphate  (cytosol)
   Genes: WP_062071575.1

75. Ribonucleoside-diphosphate reductase (GDP) (RNDR2), EC 1.17.4.1
   GDP + Reduced thioredoxin -> DGDP + H2O + Oxidized thioredoxin  (cytosol)
   Genes: WP_062069310.1 or (WP_062070231.1 and WP_082093297.1)

76. Deoxyguanylate kinase (dGMP:ATP) (DGK1), EC 2.7.4.8
   ATP + DGMP <-> ADP + DGDP  (cytosol)
   Genes: WP_062073110.1

77. Nucleoside-diphosphate kinase (ATP:dGDP) (NDPK5), EC 2.7.4.6
   ATP + DGDP <-> ADP + DGTP  (cytosol)
   Genes: WP_062072938.1

78. Nucleoside triphosphate pyrophosphorylase (dgtp) (NTPP1), EC 3.6.1.19
   DGTP + H2O -> DGMP + H+ + Diphosphate  (cytosol)
   Genes: WP_062071068.1 or WP_062071575.1

79. Nucleoside triphosphate tripolyhydrolase (NTPTP1), EC 3.1.5.1
   DGTP + H2O -> Deoxyguanosine + Inorganic triphosphate  (cytosol)
   Genes: WP_082093456.1

80. Ribonucleoside-diphosphate reductase (UDP) (RNDR4), EC 1.17.4.1
   Reduced thioredoxin + UDP -> DUDP + H2O + Oxidized thioredoxin  (cytosol)
   Genes: WP_062069310.1 or (WP_062070231.1 and WP_082093297.1)

81. Ribonucleoside triphosphate reductase  ATP (RNTR1), EC 1.17.4.2
   ATP + Reduced thioredoxin -> DATP + H2O + Oxidized thioredoxin  (cytosol)
   Genes: WP_082093283.1

82. Ribonucleoside triphosphate reductase  GTP (RNTR2), EC 1.17.4.2
   GTP + Reduced thioredoxin -> DGTP + H2O + Oxidized thioredoxin  (cytosol)
   Genes: WP_082093283.1

83. Thymidine kinase (ATP:thymidine) (TMDK1), EC 2.7.1.21
   ATP + Thymidine -> ADP + DTMP + H+  (cytosol)
   Genes: WP_062071050.1